1,4-dihydroxy-2-naphthoate biosynthesis in Nocardioides mangrovicus

Class: Quinol/quinone metabolism. Proteins placed by automatic annotation (unreviewed entries).

Sub-pathway: 1,4-dihydroxy-2-naphthoate from chorismate
Step 2 of 7: 2-succinyl-5-enolpyruvyl-6-hydroxy-3-cyclohexene-1-carboxylic-acid synthase (EC 2.2.1.9). Genes: menD (D9V37_00485, A0A3L8P6D8)
  isochorismate + 2-oxoglutarate + H(+) = 5-enolpyruvoyl-6-hydroxy-2-succinyl-cyclohex-3-ene-1-carboxylate + CO2 [RHEA:25593]
Step 4 of 7: o-succinylbenzoate synthase (EC 4.2.1.113). Genes: menC (D9V37_00480, A0A3L8P547)
  (1R,6R)-6-hydroxy-2-succinyl-cyclohexa-2,4-diene-1-carboxylate = 2-succinylbenzoate + H2O [RHEA:10196]
Step 6 of 7: 1,4-dihydroxy-2-naphthoyl-CoA synthase (EC 4.1.3.36). Genes: menB (D9V37_17950, A0A3L8NXT8)
  2-succinylbenzoyl-CoA + H(+) = 1,4-dihydroxy-2-naphthoyl-CoA + H2O [RHEA:26562]
